One subsystem of EMBL GEMs Grimontia indica AK16, a genome-scale metabolic model of Grimontia indica AK16: 100 reactions and 102 genes.
The model file names no subsystems; reactions are grouped by the subsystem or pathway that their identifiers have in BiGG, VMH, KEGG or MetaCyc, so a group may be only a fragment of its pathway.

1. 5-dehydro-D-gluconate reductase, EC 1.1.1.69
   5-Dehydro-D-gluconate + H+ + NADPH <=> D-Gluconate + NADP+  (cytosol)
   Genes: WP_002541229.1

2. Arabinose-5-phosphate isomerase, EC 5.3.1.13
   D-Ribulose 5-phosphate <=> D-Arabinose 5-phosphate  (cytosol)
   Genes: WP_002537310.1

3. Alpha-amylase
   1,4-alpha-D-glucan => Maltohexaose  (cytosol)
   Genes: WP_039850053.1

4. Maltodextrin glucosidase (maltohexaose), EC 3.2.1.20
   H2O + Maltohexaose => D-Glucose + Maltopentaose  (cytosol)
   Genes: WP_002542580.1

5. Maltodextrin glucosidase (maltopentaose), EC 3.2.1.74
   H2O + Maltopentaose => D-Glucose + Maltotetraose  (cytosol)
   Genes: WP_002542580.1

6. Maltodextrin glucosidase (maltotetraose)
   H2O + Maltotetraose => D-Glucose + Maltotriose  (cytosol)
   Genes: WP_002542580.1

7. Maltodextrin glucosidase (maltotriose), EC 3.2.1.20
   H2O + Maltotriose => D-Glucose + Maltose  (cytosol)
   Genes: WP_002542580.1

8. N-acetylmuramate 6-phosphate hydrolase, EC 4.2.1.126
   N-acetylmuramate 6-phosphate + H2O => N-Acetyl-D-glucosamine 6-phosphate + D-Lactate  (cytosol)
   Genes: WP_002540713.1

9. N-acetylglucosamine-6-phosphate deacetylase, EC 3.5.1.25
   N-Acetyl-D-glucosamine 6-phosphate + H2O => Acetate + D-Glucosamine 6-phosphate  (cytosol)
   Genes: WP_002539585.1

10. Glucosamine-6-phosphate deaminase, EC 3.5.99.6
   D-Glucosamine 6-phosphate + H2O => D-Fructose 6-phosphate + Ammonium  (cytosol)
   Genes: WP_002539584.1

11. Mannose-6-phosphate isomerase, EC 5.3.1.8
   D-Mannose 6-phosphate <=> D-Fructose 6-phosphate  (cytosol)
   Genes: WP_002539610.1 or WP_002541677.1

12. N-acetylmannosamine 6-phosphate epimerase, EC 5.1.3.9
   N-Acetyl-D-mannosamine 6-phosphate <=> N-Acetyl-D-glucosamine 6-phosphate  (cytosol)

13. Alcohol dehydrogenase (glycerol), EC 1.1.1.72
   D-Glyceraldehyde + H+ + NADH <=> Glycerol + NAD+  (cytosol)
   Genes: WP_002536976.1 or WP_002538105.1

14. Glycerol kinase, EC 2.7.1.30
   ATP + Glycerol => ADP + Glycerol 3-phosphate + H+  (cytosol)
   Genes: WP_002535265.1

15. Glycerol-3-phosphate dehydrogenase (NADP), EC 1.1.1.94
   Glycerol 3-phosphate + NADP+ <=> Dihydroxyacetone phosphate + H+ + NADPH  (cytosol)
   Genes: WP_002535287.1

16. Tagatose-bisphosphate aldolase, EC 4.1.2.40
   D-Tagatose 1,6-biphosphate <=> Dihydroxyacetone phosphate + Glyceraldehyde 3-phosphate  (cytosol)

17. Alcohol dehydrogenase (butanol), EC 1.1.1, 1.1.1.-
   NAD+ + Butanol <=> Butanal + H+ + NADH  (cytosol)
   Genes: WP_002538105.1

18. Aldehyde dehydrogenase (phenylacetaldehyde, NAD), EC 1.2.1.5
   H2O + NAD+ + Phenylacetaldehyde <=> 2 H+ + NADH + Phenylacetic acid  (cytosol)
   Genes: WP_039849997.1

19. Phenylacetate-CoA ligase, EC 6.2.1.30
   ATP + CoA + Phenylacetic acid => AMP + Phenylacetyl-CoA + Diphosphate  (cytosol)
   Genes: WP_002538729.1

20. Ring 1,2-phenylacetyl-CoA epoxidase (NADPH)
   H+ + NADPH + O2 + Phenylacetyl-CoA => H2O + NADP+ + Ring 1,2-epoxyphenylacetyl-CoA  (cytosol)
   Genes: WP_002536105.1 and WP_002538721.1 and WP_002538723.1 and WP_002538724.1 and WP_039849989.1

21. Ring 1,2-epoxyphenylacetyl-CoA isomerase (oxepin-CoA forming)
   Ring 1,2-epoxyphenylacetyl-CoA <=> 2-oxepin-2(3H)-ylideneacetyl-CoA  (cytosol)
   Genes: WP_002538727.1

22. Oxepin-CoA hydrolase/ 3-oxo-5,6-dehydrosuberyl-CoA semialdehyde dehydrogenase (NADP+)
   2-oxepin-2(3H)-ylideneacetyl-CoA + 2 H2O + NADP+ => 3-oxo-5,6-dehydrosuberyl-CoA + 2 H+ + NADPH  (cytosol)
   Genes: WP_002538728.1

23. 3-oxo-5,6-dehydrosuberyl-CoA thiolase, EC 2.3.1.223
   3-oxo-5,6-dehydrosuberyl-CoA + CoA => 2,3-dehydroadipyl-CoA + Acetyl-CoA  (cytosol)
   Genes: WP_002538725.1 and WP_002538727.1

24. 2,3-dehydroadipyl-CoA hydratase, EC 4.2.1.17
   2,3-dehydroadipyl-CoA + H2O <=> (3S)-3-Hydroxyadipyl-CoA  (cytosol)
   Genes: WP_002537812.1 or WP_002540136.1 or WP_002540764.1

25. 3-hydroxyadipyl-CoA dehydrogenase (NAD+), EC 1.1.1.35
   (3S)-3-Hydroxyadipyl-CoA + NAD+ <=> H+ + NADH + 3-Oxoadipyl-CoA  (cytosol)

26. Acetyl-CoA:acetoacetyl-CoA transferase, EC 2.8.3.8
   Acetoacetate + Acetyl-CoA => Acetoacetyl-CoA + Acetate  (cytosol)
   Genes: WP_002536764.1 and WP_002536766.1

27. Acetyl-CoA:butyrate-CoA transferase, EC 2.8.3.8
   Acetyl-CoA + Butyrate (n-C4:0) => Acetate + Butanoyl-CoA  (cytosol)
   Genes: WP_002536764.1 and WP_002536766.1

28. Fatty acid oxidation (Butanoyl-CoA )
   Butanoyl-CoA + FAD + H2O + NAD+ => Acetoacetyl-CoA + FADH2 + H+ + NADH  (cytosol)
   Genes: WP_002537973.1 and WP_002540764.1

29. Acetyl-CoA:hexanoate-CoA transferase, EC 2.8.3.8
   Acetyl-CoA + Hexanoate (n-C6:0) => Acetate + Hexanoyl-CoA (n-C6:0CoA)  (cytosol)
   Genes: WP_002536764.1 and WP_002536766.1

30. Aldehyde dehydrogenase (propanal, NADP)
   H2O + NADP+ + Propanal => 2 H+ + NADPH + Propionate (n-C3:0)  (cytosol)
   Genes: WP_002539459.1

31. Acetate-CoA ligase (ADP-forming), EC 6.2.1.13
   ATP + CoA + Propionate (n-C3:0) => ADP + Phosphate + Propanoyl-CoA  (cytosol)
   Genes: WP_002541996.1

32. 2-methylcitrate synthase, EC 2.3.3.5
   H2O + Oxaloacetate + Propanoyl-CoA => 2-Methylcitrate + CoA + H+  (cytosol)
   Genes: WP_002535087.1

33. 2-methylcitrate dehydratase, EC 4.2.1.79
   2-Methylcitrate => Cis-2-Methylaconitate + H2O  (cytosol)

34. 2-methylisocitrate dehydratase, EC 4.2.1.99
   Cis-2-Methylaconitate + H2O <=> Methylisocitrate  (cytosol)
   Genes: WP_002535088.1 or WP_002537413.1

35. Methylisocitrate lyase, EC 4.1.3.30
   Methylisocitrate <=> Pyruvate + Succinate  (cytosol)
   Genes: WP_002535085.1

36. 3-oxoacid CoA-transferase (Succinyl-CoA: 3-methylbutanoate)
   Succinyl-CoA + 3-Methylbutanoic acid <=> Succinate + Isovaleryl-CoA  (cytosol)

37. 4-methyl-2-oxopentaoate dehydrogenase (ferredoxin)
   4-Methyl-2-oxopentanoate + CoA + Ferredoxin (oxidized form 4:2) <=> CO2 + H+ + Isovaleryl-CoA + Ferredoxin (reduced form 4:2)  (cytosol)

38. Phosphate acetyltransferase, EC 2.3.1.8
   Phosphate + Propanoyl-CoA => CoA + Propanoyl phosphate  (cytosol)
   Genes: WP_002538707.1 or WP_039850370.1

39. Propionate kinase, EC 2.7.2.15
   ADP + Propanoyl phosphate <=> ATP + Propionate (n-C3:0)  (cytosol)

40. Allantoate amidohydrolase, EC 3.5.3.9
   Allantoate + 2 H+ + 2 H2O => CO2 + 2 Ammonium + (-)-Ureidoglycolate  (cytosol)
   Genes: WP_002538164.1

41. N-acetyl-D-mannosamine kinase, EC 2.7.1.60
   N-Acetyl-D-mannosamine + ATP => N-Acetyl-D-mannosamine 6-phosphate + ADP + H+  (cytosol)

42. L-fucose isomerase, EC 5.3.1.3
   D Arabinose <=> D-Ribulose  (cytosol)
   Genes: WP_039849764.1

43. Arginine deiminase, EC 3.5.3.6
   L-Arginine + H2O => L-Citrulline + Ammonium  (cytosol)
   Genes: WP_002537620.1

44. 3,5-cyclic-nucleotide phosphodiesterase
   H2O + Cyclic diguanosine monophosphate => H+ + 5-Phosphoguanylyl(3->5)guanosine  (cytosol)
   Genes: WP_002535784.1 or WP_002536002.1 or WP_002537004.1 or WP_002540315.1 or WP_002541111.1 or WP_002541319.1 or WP_002541900.1 or WP_002542090.1 or WP_002542600.1

45. Cytidine hydrolase, EC 3.2.2.8
   Cytidine + H2O => Cytosine + D-Ribose  (cytosol)
   Genes: WP_002538103.1

46. Ribokinase, EC 2.7.1.15
   ATP + D-Ribose => ADP + H+ + Alpha-D-Ribose 5-phosphate  (cytosol)
   Genes: WP_002539992.1 or WP_002541176.1

47. Phosphopentomutase, EC 5.4.2, 5.4.2.2, 5.4.2.7
   Alpha-D-Ribose 1-phosphate <=> Alpha-D-Ribose 5-phosphate  (cytosol)
   Genes: WP_002538935.1 or WP_002540456.1

48. Diacetylchitobiose-6-phosphate hydrolase
   Diacetylchitobiose-6-phosphate + H2O => N-Acetyl-D-glucosamine + N-Acetyl-D-glucosamine 6-phosphate  (cytosol)

49. 2-dehydro-3-deoxygluconokinase, EC 2.7.1.45
   2-Dehydro-3-deoxy-D-gluconate + ATP => 2-Dehydro-3-deoxy-D-gluconate 6-phosphate + ADP + H+  (cytosol)
   Genes: WP_002536589.1

50. 2,4-dihydroxyhept-2-ene-1,7-dioic acid aldolase, EC 4.1.2.52
   2,4-Dihydroxyhept-2-enedioate => Pyruvate + Succinic semialdehyde  (cytosol)

51. Deoxyribokinase, EC 2.7.1.15
   ATP + Deoxyribose => 2-Deoxy-D-ribose 5-phosphate + ADP + H+  (cytosol)
   Genes: WP_002539992.1

52. Deoxyribose-phosphate aldolase, EC 4.1.2.4
   2-Deoxy-D-ribose 5-phosphate => Acetaldehyde + Glyceraldehyde 3-phosphate  (cytosol)
   Genes: WP_002538937.1

53. Aldehyde dehydrogenase (acetaldehyde, NAD), EC 1.2.1.5
   Acetaldehyde + H2O + NAD+ => Acetate + 2 H+ + NADH  (cytosol)
   Genes: WP_002538601.1 or WP_002539459.1

54. Aldehyde dehydrogenase (acetaldehyde, NADP), EC 1.2.1.5
   Acetaldehyde + H2O + NADP+ => Acetate + 2 H+ + NADPH  (cytosol)
   Genes: WP_002539459.1

55. Phosphopentomutase 2 (deoxyribose), EC 5.4.2.7
   2-Deoxy-D-ribose 1-phosphate <=> 2-Deoxy-D-ribose 5-phosphate  (cytosol)
   Genes: WP_002538935.1

56. D(-)-tartrate dehydratase, EC 4.2.1.81
   D-tartrate => H2O + Oxaloacetate  (cytosol)
   Genes: WP_002535034.1

57. Fructose-1-phosphate kinase, EC 2.7.1.56
   ATP + D-Fructose 1-phosphate => ADP + D-Fructose 1,6-bisphosphate + H+  (cytosol)
   Genes: WP_002542524.1

58. Glycerol-2-phosphate phosphatase, EC 3.1.3.19
   Glycerol 2-phosphate + H2O => Glycerol + Phosphate  (cytosol)
   Genes: WP_002536929.1

59. Aldose-1-epimerase, EC 5.1.3.3
   Beta D-Galactose => D-Galactose  (periplasm)
   Genes: WP_039849898.1

60. A-galactosidase (melibiose), EC 3.2.1.22
   H2O + Melibiose => D-Galactose + D-Glucose  (cytosol)
   Genes: WP_039849637.1

61. Galactokinase, EC 2.7.1.6
   ATP + D-Galactose <=> ADP + Alpha-D-Galactose 1-phosphate + H+  (cytosol)
   Genes: WP_002538101.1

62. UDPglucose--hexose-1-phosphate uridylyltransferase, EC 2.7.7.12
   Alpha-D-Galactose 1-phosphate + UDPglucose <=> D-Glucose 1-phosphate + UDPgalactose  (cytosol)
   Genes: WP_002538100.1

63. Phosphoglucomutase, EC 5.4.2.5
   D-Glucose 1-phosphate <=> D-Glucose 6-phosphate  (cytosol)
   Genes: WP_002535582.1 or WP_002539573.1 or WP_002540081.1 or WP_002540456.1 or WP_039849808.1

64. UDPglucose 4-epimerase, EC 5.1.3.2
   UDPglucose <=> UDPgalactose  (cytosol)
   Genes: WP_002537747.1 or WP_002539864.1 or WP_002542635.1

65. Galactitol-1-phosphate dehydrogenase, EC 1.1.1.251, 1.1.1.
   Galactitol 1-phosphate + NAD+ <=> H+ + NADH + D-Tagatose 6-phosphate  (cytosol)

66. Phosphofructokinase, EC 2.7.1.56
   ATP + D-Tagatose 6-phosphate => ADP + H+ + D-Tagatose 1,6-biphosphate  (cytosol)
   Genes: WP_002535284.1 or WP_002542524.1

67. Hexokinase (D-mannose:ATP), EC 2.7.1.7
   ATP + D-Mannose => ADP + H+ + D-Mannose 6-phosphate  (cytosol)

68. Phosphomannomutase, EC 5.4.2.8
   D-Mannose 1-phosphate <=> D-Mannose 6-phosphate  (cytosol)
   Genes: WP_002535570.1 or WP_002535582.1 or WP_002540456.1

69. Hydroxypyruvate isomerase, EC 5.3.1.22
   Hydroxypyruvate <=> 2-Hydroxy-3-oxopropanoate  (cytosol)
   Genes: WP_002535956.1

70. Tartronate semialdehyde reductase, EC 1.1.1.60
   2-Hydroxy-3-oxopropanoate + H+ + NADH <=> (R)-Glycerate + NAD+  (cytosol)
   Genes: WP_002535954.1 or WP_002540147.1

71. Hydroxypyruvate reductase (NADH), EC 1.1.1.81
   H+ + Hydroxypyruvate + NADH => (R)-Glycerate + NAD+  (cytosol)
   Genes: WP_002536458.1 or WP_002542020.1

72. Hydroxypyruvate reductase (NADPH), EC 1.1.1.81
   H+ + Hydroxypyruvate + NADPH => (R)-Glycerate + NADP+  (cytosol)
   Genes: WP_002542020.1

73. Ketoinositol reductase
   Myo-Inositol + NADP+ <=> H+ + NADPH + 2-Inosose  (cytosol)
   Genes: WP_002540154.1

74. B-galactosidase, EC 3.2.1.23
   H2O + Lactose => D-Galactose + D-Glucose  (cytosol)
   Genes: WP_002536712.1 or WP_002541675.1

75. B-galactosidase, EC 3.2.1.23
   H2O + Lactose => D-Galactose + D-Glucose  (periplasm)
   Genes: WP_002541675.1

76. Lactaldehyde dehydrogenase, EC 1.2.1.22
   H2O + L-Lactaldehyde + NAD+ => 2 H+ + L-Lactate + NADH  (cytosol)
   Genes: WP_002542672.1

77. Lacaldehyde reductase (S-propane-1,2-diol forming), EC 1.1.1.77
   H+ + L-Lactaldehyde + NADH <=> (S)-Propane-1,2-diol + NAD+  (cytosol)
   Genes: WP_002538313.1 or WP_002538433.1

78. Maltodextrin glucosidase (maltoheptaose), EC 3.2.1.20
   H2O + Maltoheptaose => D-Glucose + Maltohexaose  (cytosol)
   Genes: WP_002542580.1

79. 2-Oxobutanoate formate lyase, EC 2.3.1.54
   2-Oxobutanoate + CoA => Formate + Propanoyl-CoA  (cytosol)
   Genes: WP_002540405.1 or WP_002541001.1 or (WP_002540998.1 and WP_002541001.1) or (WP_002540405.1 and WP_002540998.1 and WP_002541001.1)

80. Phosphoglycolate phosphatase, EC 3.1.3.18
   2-Phosphoglycolate + H2O => Glycolate + Phosphate  (cytosol)
   Genes: WP_002535218.1 or WP_002540113.1 or WP_002540120.1

81. Glycolate oxidase
   Glycolate + Ubiquinone-8 => Glyoxylate + Ubiquinol-8  (cytosol)
   Genes: (WP_002536218.1 and WP_002536220.1) or (WP_002536218.1 and WP_002536220.1 and WP_002536222.1)

82. Glycolate oxidase
   Glycolate + Menaquinone 8 => Glyoxylate + Menaquinol 8  (cytosol)
   Genes: (WP_002536218.1 and WP_002536220.1) or (WP_002536218.1 and WP_002536220.1 and WP_002536222.1)

83. Glycolate oxidase
   2-Demethylmenaquinone 8 + Glycolate => 2-Demethylmenaquinol 8 + Glyoxylate  (cytosol)
   Genes: (WP_002536218.1 and WP_002536220.1) or (WP_002536218.1 and WP_002536220.1 and WP_002536222.1)

84. Sucrose hydrolyzing enzyme, EC 3.2.1.48
   H2O + Sucrose => D-Fructose + D-Glucose  (cytosol)
   Genes: WP_002542580.1

85. Hexokinase (D-fructose:ATP), EC 2.7.1.4
   ATP + D-Fructose => ADP + D-Fructose 6-phosphate + H+  (cytosol)
   Genes: WP_002536804.1 or WP_002536822.1

86. Taurine dioxygenase, EC 1.14.11.17
   2-Oxoglutarate + O2 + Taurine => Aminoacetaldehyde + CO2 + H+ + Sulfite + Succinate  (cytosol)
   Genes: WP_002540557.1

87. Trehalose-6-phosphate hydrolase, EC 3.2.1.93
   H2O + Alpha,alpha'-Trehalose 6-phosphate => D-Glucose 6-phosphate + D-Glucose  (cytosol)
   Genes: WP_002538673.1

88. Alpha,alpha-trehalase, EC 3.2.1.28
   H2O + Trehalose => 2 D-Glucose  (cytosol)

89. UDP-N-acetyl-D-galactosamine pyrophosphohydrolase (periplasm), EC 3.6.1.45
   H2O + UDP-N-acetyl-D-galactosamine => N-Acetyl-D-galactosamine 1-phosphate + 2 H+ + UMP  (periplasm)
   Genes: WP_002542395.1

90. UDP-N-acetyl-D-glucosamine pyrophosphohydrolase (periplasm), EC 3.6.1.45
   H2O + UDP-N-acetyl-D-glucosamine => N-Acetyl-D-glucosamine 1-phosphate + 2 H+ + UMP  (periplasm)
   Genes: WP_002542395.1

91. UDPgalactose pyrophosphohydrolase, EC 3.6.1.45
   H2O + UDPgalactose => Alpha-D-Galactose 1-phosphate + 2 H+ + UMP  (periplasm)
   Genes: WP_002542395.1

92. UDPglucose pyrophosphohydrolase, EC 3.6.1.9
   H2O + UDPglucose => D-Glucose 1-phosphate + 2 H+ + UMP  (periplasm)
   Genes: WP_002542395.1

93. UDP-D-glucuronate pyrophosphohydrolase (periplasm)
   H2O + UDP-D-glucuronate => D-Glucuronate 1-phosphate + 2 H+ + UMP  (periplasm)
   Genes: WP_002542395.1

94. Uridine hydrolase, EC 3.2.2.3
   H2O + Uridine => D-Ribose + Uracil  (cytosol)
   Genes: WP_002538103.1

95. Xylose isomerase, EC 5.3.1.5
   D-Xylose <=> D-Xylulose  (cytosol)

96. Xylulokinase, EC 2.7.1.17
   ATP + D-Xylulose => ADP + H+ + D-Xylulose 5-phosphate  (cytosol)
   Genes: WP_002539000.1

97. Gamma-glutamyl-gamma aminobutyric acid dehydrogenase, EC 1.2.1.-
   Gamma-glutamyl-gamma-butyraldehyde + H2O + NADP+ <=> Gamma-glutamyl-gamma aminobutyric acid + 2 H+ + NADPH  (cytosol)

98. Gamma-glutamyl-gamma-aminobutyric acid hydrolase, EC 3.5.1.94
   Gamma-glutamyl-gamma aminobutyric acid + H2O => 4-Aminobutanoate + L-Glutamate  (cytosol)
   Genes: WP_002542161.1

99. Gamma glutamyl putrescine synthase, EC 6.3.1.11
   ATP + L-Glutamate + Putrescine => ADP + Gamma-glutamyl-putrescine + H+ + Phosphate  (cytosol)
   Genes: WP_039850582.1

100. Gamma glutamyl putrescine oxidase
   Gamma-glutamyl-putrescine + H2O + O2 => Gamma-glutamyl-gamma-butyraldehyde + Hydrogen peroxide + Ammonium  (cytosol)
   Genes: WP_002542172.1

Subsystem: Alternate Carbon Metabolism